A KEGG organism pathway
Organism: Actinomyces slackii (Prokaryotes > Bacteria > Actinomycetota > Actinomyces)
Projected from a reference pathway through KEGG orthologs, so not all of it need apply to this organism.

Reaction sequence 1 (genes listed for only part of it):
(1) Chorismate <=> Isochorismate (R01717, EC 5.4.4.2). Catalysed by menaquinone-specific isochorismate synthase: dhbC (NCTC11923_02637).
(2) Isochorismate => 2-Succinyl-5-enolpyruvyl-6-hydroxy-3-cyclohexene-1-carboxylate. Isochorismate + 2-Oxoglutarate <=> 2-Succinyl-5-enolpyruvyl-6-hydroxy-3-cyclohexene-1-carboxylate + CO2 (R08165, EC 2.2.1.9). Catalysed by 2-succinyl-5-enolpyruvyl-6-hydroxy-3-cyclohexene-1-carboxylate synthase: menD (NCTC11923_02639).
(3) 2-Succinyl-5-enolpyruvyl-6-hydroxy-3-cyclohexene-1-carboxylate => (1R,6R)-6-Hydroxy-2-succinylcyclohexa-2,4-diene-1-carboxylate. Reaction R08166. No gene is listed for this step.
(4) (1R,6R)-6-Hydroxy-2-succinylcyclohexa-2,4-diene-1-carboxylate => 2-Succinylbenzoate. 2-Succinylbenzoate + H2O <=> (1R,6R)-6-Hydroxy-2-succinylcyclohexa-2,4-diene-1-carboxylate (R04031, EC 4.2.1.113). Catalysed by o-succinylbenzoate synthase: ykfB (NCTC11923_02640).
(5) 2-Succinylbenzoate => 2-Succinylbenzoyl-CoA. ATP + 2-Succinylbenzoate + CoA <=> AMP + Diphosphate + 2-Succinylbenzoyl-CoA (R04030, EC 6.2.1.26). Catalysed by o-succinylbenzoate---CoA ligase: menE (NCTC11923_02644).
(6) 2-Succinylbenzoyl-CoA <=> 1,4-Dihydroxy-2-naphthoyl-CoA. 2-Succinylbenzoyl-CoA <=> 1,4-Dihydroxy-2-naphthoyl-CoA + H2O (R07263, EC 4.1.3.36). Catalysed by naphthoate synthase: menB (NCTC11923_02641).
(7) 1,4-Dihydroxy-2-naphthoyl-CoA => 1,4-Dihydroxy-2-naphthoate. Reaction R07262. No gene is listed for this step.
(8) 1,4-Dihydroxy-2-naphthoate + all-trans-Polyprenyl diphosphate => Demethylmenaquinol. all-trans-Polyprenyl diphosphate + 1,4-Dihydroxy-2-naphthoate <=> Demethylmenaquinol + Diphosphate + CO2 (R10757, EC 2.5.1.74). Catalysed by 1,4-dihydroxy-2-naphthoate polyprenyltransferase: menA (NCTC11923_02643).
(9) Demethylmenaquinol => Menaquinol. Demethylmenaquinol + S-Adenosyl-L-methionine <=> Menaquinol + S-Adenosyl-L-homocysteine (R09736, EC 2.1.1.163). Catalysed by demethylmenaquinone methyltransferase / 2-methoxy-6-polyprenyl-1,4-benzoquinol methylase: ubiE (NCTC11923_02636).

Further reactions:
  2-Methoxy-6-all-trans-polyprenyl-1,4-benzoquinol => 5-Methoxy-2-methyl-3-(all-trans-polyprenyl)benzene-1,4-diol. S-Adenosyl-L-methionine + 2-Methoxy-6-all-trans-polyprenyl-1,4-benzoquinol <=> S-Adenosyl-L-homocysteine + 5-Methoxy-2-methyl-3-(all-trans-polyprenyl)benzene-1,4-diol (R09737, EC 2.1.1.201). Catalysed by demethylmenaquinone methyltransferase / 2-methoxy-6-polyprenyl-1,4-benzoquinol methylase: ubiE.
  Phylloquinone => Phylloquinol. Phylloquinone + NADH + H+ <=> Phylloquinol + NAD+ (R03816, EC 1.6.5.2). Catalysed by NAD(P)H dehydrogenase (quinone): NCTC11923_00706; NAD(P)H dehydrogenase (quinone): qorB (NCTC11923_01969).
  Menaquinone => Menaquinol. Menaquinone + H+ + NADH <=> Menaquinol + NAD+ (R02964, EC 1.6.5.2). Catalysed by NAD(P)H dehydrogenase (quinone): NCTC11923_00706; NAD(P)H dehydrogenase (quinone): qorB.
  2-Polyprenyl-6-methoxy-1,4-benzoquinone + S-Adenosyl-L-methionine <=> 2-Polyprenyl-3-methyl-6-methoxy-1,4-benzoquinone + S-Adenosyl-L-homocysteine (R08774). Catalysed by demethylmenaquinone methyltransferase / 2-methoxy-6-polyprenyl-1,4-benzoquinol methylase: ubiE.

The pathway described above: Ubiquinone and other terpenoid-quinone biosynthesis - Actinomyces slackii
KEGG pathway asla00130
Class: Metabolism > Metabolism of cofactors and vitamins

Ubiquinone (UQ), also called coenzyme Q, and plastoquinone (PQ) are electron carriers in oxidative phosphorylation and photosynthesis, respectively. The quinoid nucleus of ubiquinone is derived from the shikimate pathway; 4-hydroxybenzoate is directly formed from chorismate in bacteria, while it can be formed from either chorismate or tyrosine in yeast. The following biosynthesis of terpenoid moiety involves reactions of prenylation, decarboxylation, and three hydroxylations alternating with three methylations. The order of these reactions are somewhat different between bacteria and yeast. Phylloquinone (vitamin K1), menaquinone (vitamin K2), and tocopherol (vitamin E) are fat-soluble vitamins. Phylloquinone is a compound present in all photosynthetic plants serving as a cofactor for photosystem I-mediated electron transport. Menaquinone is an obligatory component of the electron-transfer pathway in bacteria.
